L-cysteine biosynthesis in Pandoraea bronchicola

Class: Amino-acid biosynthesis. Proteins placed by automatic annotation (unreviewed entries).

Sub-pathway: L-cysteine from L-serine
Step 2 of 2: cysteine synthase (EC 2.5.1.47). Genes: cysM (PBR20603_02028, A0A5E5BUU1)
  O-acetyl-L-serine + hydrogen sulfide = L-cysteine + acetate [RHEA:14829]
